A KEGG organism pathway
Organism: Methanoculleus marisnigri (Prokaryotes > Archaea > Methanobacteriota > Methanoculleus)
The steps and any description are KEGG's general ones. This genome's genes are matched to them by orthology.

Reactions:
L-Formylkynurenine => L-Kynurenine. L-Formylkynurenine + H2O <=> Formate + L-Kynurenine (R01959, EC 3.5.1.9). Catalysed by arylformamidase: Memar_2226.
3-Hydroxyanthranilate => Cinnavalininate. 2 3-Hydroxyanthranilate + 4 Oxygen <=> Cinnavalininate + 2 Superoxide + 2 Hydrogen peroxide + 2 H+ (R02670, EC 1.11.1.6). Catalysed by catalase: Memar_0875.
Formylanthranilate => Anthranilate. Formylanthranilate + H2O <=> Formate + Anthranilate (R00988, EC 3.5.1.9). Catalysed by arylformamidase: Memar_2226.
2-Oxoadipate => Glutaryl-CoA. 2-Oxoadipate + CoA + NAD+ <=> Glutaryl-CoA + CO2 + NADH + H+ (R01933, EC 1.2.1.-). Catalysed by dihydrolipoyl dehydrogenase: Memar_0490.
Acetoacetyl-CoA => Acetyl-CoA. 2 Acetyl-CoA <=> CoA + Acetoacetyl-CoA (R00238, EC 2.3.1.9). Catalysed by acetyl-CoA C-acetyltransferase: Memar_2362.
5-Hydroxy-N-formylkynurenine => 5-Hydroxykynurenine. 5-Hydroxy-N-formylkynurenine + H2O <=> 5-Hydroxykynurenine + Formate (R04911, EC 3.5.1.9). Catalysed by arylformamidase: Memar_2226.

Compounds on the reference map, across all species:
Acetyl-CoA; L-Tryptophan; Anthranilate; 2-Oxoadipate; L-Kynurenine; Indolepyruvate; Acetoacetyl-CoA; Tryptamine; Indole; Glutaryl-CoA; 3-Hydroxyanthranilate; Indole-3-acetaldehyde; 5-Hydroxy-L-tryptophan; Serotonin; Crotonoyl-CoA; Indole-3-acetate; Indole-3-ethanol; N-Acetylserotonin; 7,8-Dihydroxykynurenate; (S)-3-Hydroxybutanoyl-CoA; 7,8-Dihydro-7,8-dihydroxykynurenate; 4-(2-Aminophenyl)-2,4-dioxobutanoate; Melatonin; 4-Hydroxy-2-quinolinecarboxylic acid; 2-Aminophenol; 2-Aminophenoxazin-3-one; N-Acetylisatin; 2-Aminomuconate; N-Acetylindoxyl; Xanthurenic acid; (Indol-3-yl)acetamide; L-Formylkynurenine; 2,3-Dihydroxyindole; Indole-3-acetaldehyde oxime; 3-Indoleacetonitrile; 3-Hydroxy-L-kynurenine; (Indol-3-yl)glycolaldehyde; gamma-Oxalocrotonate; 2-Formylaminobenzaldehyde; Quinolinate; 2-Aminomuconate semialdehyde; 2-Amino-3-carboxymuconate semialdehyde; 5-Hydroxyindoleacetaldehyde; 5-Hydroxyindoleacetate; 3-Hydroxykynurenamine; 4,8-Dihydroxyquinoline; 5-Hydroxykynurenamine; 4,6-Dihydroxyquinoline; Cinnavalininate; 5-(3'-Carboxy-3'-oxopropenyl)-4,6-dihydroxypicolinate; Formyl-N-acetyl-5-methoxykynurenamine; 6-Hydroxymelatonin; 3-Methylindolepyruvate; 4-(2-Amino-3-hydroxyphenyl)-2,4-dioxobutanoate; 5-Hydroxyindolepyruvate; Formyl-5-hydroxykynurenamine; 5-Hydroxy-N-formylkynurenine; 5-Hydroxykynurenine; 4-(2-Amino-5-hydroxyphenyl)-2,4-dioxobutanoate; Formylanthranilate; 5-(2'-Formylethyl)-4,6-dihydroxypicolinate; 5-(2'-Carboxyethyl)-4,6-dihydroxypicolinate; 5-(3'-Carboxy-3'-oxopropyl)-4,6-dihydroxypicolinate; Indoxyl; 5-Methoxytryptamine; 5-Methoxyindoleacetate; 6-Hydroxykynurenate; 8-Methoxykynurenate; 3-Methoxyanthranilate; 5-Hydroxyindoleacetylglycine; 3-Methyldioxyindole; 2-Formaminobenzoylacetate; Glucobrassicin; N-Methylserotonin; N-Methyltryptamine; Skatole; Picolinic acid; Indolylmethylthiohydroximate; Indolylmethyl-desulfoglucosinolate; S-(Indolylmethylthiohydroximoyl)-L-cysteine; N-Hydroxyl-tryptamine; (R)-(Indol-3-yl)lactate; 2-Oxoindole-3-acetate; Didemethylasterriquinone D

Name of this pathway: Tryptophan metabolism - Methanoculleus marisnigri
KEGG pathway mem00380
Class: Metabolism > Amino acid metabolism

Related pathways:
Glycolysis / Gluconeogenesis; Benzoate degradation; Phenylalanine, tyrosine and tryptophan biosynthesis; Aminobenzoate degradation; Nicotinate and nicotinamide metabolism
